PlantSEED subsystem: Folate biosynthesis

Organism: Cucumis sativus. PlantSEED functional roles with their genes and reactions; genes were assigned by protein similarity to curated Arabidopsis enzymes.

GTP cyclohydrolase I (EC 3.5.4.16) type 1
  genes: Cucsa.078090.1, Cucsa.141930.1
  H2O + GTP => Formate + H+ + 7,8-Dihydroneopterin 3'-triphosphate
Dihydroneopterin triphosphate diphosphatase (EC 3.6.1.n4)
  genes: Cucsa.280810.1, Cucsa.284040.1
  H2O + 7,8-Dihydroneopterin 3'-triphosphate => PPi + H+ + Dihydroneopterin phosphate
Dihydroneopterin aldolase (EC 4.1.2.25)
  genes: Cucsa.093790.1
  Dihydroneopterin <=> Glycolaldehyde + 6-hydroxymethyl dihydropterin
2-amino-4-hydroxy-6-hydroxymethyldihydropteridine pyrophosphokinase (EC 2.7.6.3)
  genes: Cucsa.164830.1
  ATP + 6-hydroxymethyl dihydropterin <=> AMP + H+ + 2-Amino-4-hydroxy-6-hydroxymethyl-7-8-dihydropteridinediphosphate
Dihydropteroate synthase (EC 2.5.1.15)
  genes: Cucsa.164830.1
  ABEE + 2-Amino-4-hydroxy-6-hydroxymethyl-7-8-dihydropteridinediphosphate => PPi + Dihydropteroate
Dihydrofolate synthase (EC 6.3.2.12)
  genes: Cucsa.012920.1
  ATP + L-Glutamate + Dihydropteroate <=> ADP + Phosphate + H+ + Dihydrofolate
Dihydrofolate reductase (EC 1.5.1.3)
  genes: Cucsa.109460.1
  NADP + Tetrahydrofolate <=> NADPH + H+ + Dihydrofolate
Para-aminobenzoate synthase, amidotransferase component (EC 2.6.1.85)
  genes: Cucsa.308320.1
  L-Glutamine + Chorismate <=> L-Glutamate + ADC
Para-aminobenzoate synthase, aminase component (EC 2.6.1.85)
  genes: Cucsa.308320.1
  L-Glutamine + Chorismate <=> L-Glutamate + ADC
Folylpolyglutamate synthase (EC 6.3.2.17)
  genes: Cucsa.158990.1, Cucsa.338340.1
  ATP + L-Glutamate + Tetrahydrofolate <=> ADP + Phosphate + H+ + THF-L-glutamate
Methenyltetrahydrofolate cyclohydrolase (EC 3.5.4.9)
  genes: Cucsa.247870.1, Cucsa.097320.1, Cucsa.258190.1
  H2O + 5-10-Methenyltetrahydrofolate <=> H+ + 10-Formyltetrahydrofolate
  H2O + CPD-5727 <=> FORMYL-THF-GLU-N
Formate--tetrahydrofolate ligase (EC 6.3.4.3)
  genes: Cucsa.142910.1
  ATP + Formate + Tetrahydrofolate <=> ADP + Phosphate + 10-Formyltetrahydrofolate
  ADP + Phosphate + FORMYL-THF-GLU-N <=> ATP + Formate + THF-GLU-N
10-Formyltetrahydrofolate transport
  genes: Cucsa.043220.1, Cucsa.239420.1, Cucsa.254400.1
  10-Formyltetrahydrofolate [inside] <=> 10-Formyltetrahydrofolate [outside]
Serine hydroxymethyltransferase (EC 2.1.2.1)
  genes: Cucsa.103800.1, Cucsa.032990.1, Cucsa.064420.1, Cucsa.160810.1, Cucsa.194040.1, Cucsa.179980.1
  H2O + Glycine + 5-10-Methylenetetrahydrofolate <=> L-Serine + Tetrahydrofolate
Tetrahydrofolate transport
  genes: Cucsa.043220.1, Cucsa.239420.1, Cucsa.254400.1
  Tetrahydrofolate [inside] <=> Tetrahydrofolate [outside]
5,10-methenyltetrahydrofolate to 5-formyltetrahydrofolate hydrolase
  genes: Cucsa.103800.1, Cucsa.032990.1, Cucsa.064420.1, Cucsa.160810.1, Cucsa.194040.1, Cucsa.179980.1
  H2O + 5-10-Methenyltetrahydrofolate <=> H+ + 5-Formyltetrahydrofolate
5-Formyltetrahydrofolate transport
  genes: Cucsa.043220.1, Cucsa.239420.1, Cucsa.254400.1
  5-Formyltetrahydrofolate [inside] <=> 5-Formyltetrahydrofolate [outside]
Aminodeoxychorismate lyase (EC 4.1.3.38)
  genes: Cucsa.122870.1, Cucsa.312660.1
  ADC => Pyruvate + H+ + ABEE
UDP-glucose:p-aminobenzoate glucosyltransferase
  genes: Cucsa.149960.1, Cucsa.327670.1, Cucsa.345950.1, Cucsa.149970.1, Cucsa.345960.1
  UDP-glucose + ABEE <=> UDP + p-PAPA-Glc
5-Methylenetetrahydrofolate transport
  genes: Cucsa.043220.1, Cucsa.239420.1, Cucsa.254400.1
  5-10-Methylenetetrahydrofolate [inside] <=> 5-10-Methylenetetrahydrofolate [outside]
5-Methyltetrahydrofolate transport
  genes: Cucsa.043220.1, Cucsa.239420.1, Cucsa.254400.1
  5-Methyltetrahydrofolate [inside] <=> 5-Methyltetrahydrofolate [outside]
5-Methylenyltetrahydrofolate transport
  genes: Cucsa.043220.1, Cucsa.239420.1, Cucsa.254400.1
  5-10-Methenyltetrahydrofolate [inside] <=> 5-10-Methenyltetrahydrofolate [outside]

Class: Cofactors

MetaCyc pathways covered: folate polyglutamylation; 6-hydroxymethyl-dihydropterin diphosphate biosynthesis I; 4-aminobenzoate biosynthesis